Pathway: Fluorobenzoate degradation - Rhodoferax lithotrophicus
KEGG pathway rlh00364
Organism: Rhodoferax lithotrophicus (Prokaryotes > Bacteria > Betaproteobacteria > Rhodoferax)
The steps and any description are KEGG's general ones. This genome's genes are matched to them by orthology.
Only part of this genome's gene assignments is listed here.
Class: Metabolism > Xenobiotics biodegradation and metabolism

Reactions:
* 5-Fluoromuconolactone => 2-Maleylacetate. 5-Fluoromuconolactone + H2O <=> 2-Maleylacetate + Hydrofluoric acid (R08120, EC 3.1.1.45). Catalysed by carboxymethylenebutenolidase: MIZ03_3690.
* 4-Fluoromuconolactone => 2-Maleylacetate. 4-Fluoromuconolactone + H2O <=> 2-Maleylacetate + Hydrofluoric acid (R08121, EC 3.1.1.45). Catalysed by carboxymethylenebutenolidase: MIZ03_3690.
